A KEGG organism pathway
Organism: Veillonella rodentium (Prokaryotes > Bacteria > other Bacillota > Veillonella)
The steps and any description are KEGG's general ones. This genome's genes are matched to them by orthology.

[Genes]
  secY (44547418_01567): preprotein translocase subunit SecY [K03076]
  secG (44547418_01604): Preprotein translocase subunit secE [K03073]
  44547418_01022: preprotein translocase subunit SecG [K03075]
  secDF (44547418_00618): preprotein translocase subunit SecD [K03072]
  secF (44547418_00619): preprotein translocase subunit SecF [K03074]
  yajC (44547418_00616): preprotein translocase subunit YajC [K03210]
  yidC (44547418_01913): Oxa1Ec [K03217]
  secA (44547418_00810): preprotein translocase subunit SecA [K03070; EC 7.4.2.8]
  ffh (44547418_00598): Fifty-four homolog [K03106; EC 3.6.5.4]
  ftsY (44547418_00727): Cell division protein FtsY homolog [K03110]
  tatAd (44547418_01523): Sec-independent protein translocase protein TatAd [K03116]
  tatC (44547418_01335): Sec-independent protein translocase protein TatC [K03118]
  sipT (44547418_00575): Signal peptidase I T [K03100; EC 3.4.21.89]
  lspA (44547418_01318): Lipoprotein signal peptidase [K03101; EC 3.4.23.36]

Name of this pathway: Protein export - Veillonella rodentium
KEGG pathway vrm03060
Class: Genetic Information Processing > Folding, sorting and degradation
